fibroblast growth factor signaling pathway
Rattus rattus, Rat Genome Database Pathway Ontology annotations

The family of fibroblast growth factors (FGF) comprises 22 ligands classified into seven phylogenetic subfamilies and three groups by mode of action: the intracellular intracrine and the extracellular paracrine or canonical and endocrine or hormone-like groups. The paracrine subfamilies signal via the fibroblast growth factor receptors (FGFR), receptor tyrosine kinases (RTK). The endocrine subfamily is FGFR-dependent but the affinity towards the receptors is low and it relies on the Klotho family of transmembrane proteins. The intracrine subfamily is FGFR-independent. Overall, the pathway plays important roles during embryonic and postnatal development, neuromodulation, mineral metabolism and homeostasis. Deregulation of the pathway has been associated with neoplastic and metabolic diseases.

Identifier: PW:0000328
Parent terms: is a growth factor signaling pathway
Evidence codes: ISO sequence orthology

Genes annotated directly (4):
- Fgf9 (fibroblast growth factor 9): ISO from PID; ISO PMID:15231666
- Fgfr2 (fibroblast growth factor receptor 2): ISO from PID; ISO PMID:15292181
- Fgfr3 (fibroblast growth factor receptor 3): ISO PMID:15231666
- Kl (klotho): ISO PMID:16436388

Genes annotated directly: ISO from PID (52):
- Akt1 (AKT serine/threonine kinase 1)
- Bglap (bone gamma-carboxyglutamate protein)
- Camk2a (calcium/calmodulin dependent protein kinase II alpha)
- Cbl (Cbl proto-oncogene)
- Cdh1 (cadherin 1)
- Cdh2 (cadherin 2)
- Ctnnd1 (catenin delta 1)
- Cttn (cortactin)
- Fgf1 (fibroblast growth factor 1)
- Fgf17 (fibroblast growth factor 17)
- Fgf18 (fibroblast growth factor 18)
- Fgf19 (fibroblast growth factor 19)
- Fgf2 (fibroblast growth factor 2)
- Fgf23 (fibroblast growth factor 23)
- Fgf4 (fibroblast growth factor 4)
- Fgf6 (fibroblast growth factor 6)
- Fgf8 (fibroblast growth factor 8)
- Fgfr1 (fibroblast growth factor receptor 1)
- Fgfr4 (fibroblast growth factor receptor 4)
- Fos (Fos proto-oncogene, AP-1 transcription factor subunit)
- Frs2 (fibroblast growth factor receptor substrate 2)
- Gab1 (GRB2 associated binding protein 1)
- Grb2 (growth factor receptor bound protein 2)
- Hgf (hepatocyte growth factor)
- Il17rd (interleukin 17 receptor D)
- Jun (Jun proto-oncogene, AP-1 transcription factor subunit)
- Klb (klotho beta)
- Mapk1 (mitogen-activated protein kinase 1)
- Mapk3 (mitogen-activated protein kinase 3)
- Met (MET proto-oncogene, receptor tyrosine kinase)
- Mmp9 (matrix metallopeptidase 9)
- Ncam1 (neural cell adhesion molecule 1)
- Pak4 (p21 (RAC1) activated kinase 4)
- Pdpk1 (3-phosphoinositide dependent protein kinase 1)
- Pik3ca (phosphatidylinositol-4,5-bisphosphate 3-kinase catalytic subunit alpha)
- Pik3r1 (phosphoinositide-3-kinase regulatory subunit 1)
- Plau (plasminogen activator, urokinase)
- Plaur (plasminogen activator, urokinase receptor)
- Plcg1 (phospholipase C gamma 1)
- Ptk2b (protein tyrosine kinase 2 beta)
- Ptpn11 (protein tyrosine phosphatase non-receptor type 11)
- Rps6ka1 (ribosomal protein S6 kinase A1)
- Runx2 (RUNX family transcription factor 2)
- Sdc2 (syndecan 2)
- Shc1 (SHC adaptor protein 1)
- Sos1 (SOS Ras/Rac guanine nucleotide exchange factor 1)
- Spp1 (secreted phosphoprotein 1)
- Spry2 (sprouty RTK signaling antagonist 2)
- Src (SRC proto-oncogene, non-receptor tyrosine kinase)
- Ssh1 (slingshot protein phosphatase 1)
- Stat1 (signal transducer and activator of transcription 1)
- Stat5b (signal transducer and activator of transcription 5B)
